# Exopolysaccharide biosynthesis - Pseudoalteromonas marina
KEGG pathway pmaa00543
Organism: Pseudoalteromonas marina (Prokaryotes > Bacteria > other Gammaproteobacteria > Pseudoalteromonas)
Derived from the reference map by orthology, which does not show that the pathway is active here.
Class: Metabolism > Glycan biosynthesis and metabolism

## Genes
* CPA52_13890: undecaprenyl-phosphate glucose phosphotransferase [K03606; EC 2.7.8.31]
* cysE (CPA52_12475): serine O-acetyltransferase [K00640; EC 2.3.1.30]
